Haloarcula hispanica N601

Carbohydrate-active enzymes of this genome, by CAZy family (locus or protein name [GenBank protein]).
Taxonomy ID: 1417673
Lineage: cellular organisms; Archaea; Methanobacteriati; Methanobacteriota; Stenosarchaea group; Halobacteria; Halobacteriales; Haloarculaceae; Haloarcula; Haloarcula hispanica
Glycoside Hydrolases (GH) in 15 proteins; GlycosylTransferases (GT) in 44 proteins; Polysaccharide Lyases (PL) in 1 proteins; Carbohydrate Esterases (CE) in 1 proteins; Carbohydrate-Binding Modules (CBM) in 2 proteins

GH3
  HISP_16920 [AHB67706.1]
  HISP_04760 [AHB65348.1]
  HISP_08780 [AHB66088.1]
GH13
  HISP_14190 [AHB67104.1]
  HISP_04995 [AHB65391.1]
  HISP_06960 [AHB65764.1]
  HISP_12590 [AHB66804.1]
GH15
  HISP_14200 [AHB67106.1]
GH15+GH15
  HISP_12585 [AHB66803.1]
GH32
  HISP_10455 [AHB66407.1]
GH68
  HISP_10450 [AHB66406.1]
GH77
  HISP_12565 [AHB66799.1]
GH97+CBM35+GH97
  HISP_15050 [AHB67258.1]
GH105
  HISP_18940 [AHB68150.1]
GHnc
  HISP_11940 [AHB66681.1]
GT2
  HISP_01905 [AHB64809.1]
  HISP_08025 [AHB65965.1]
  HISP_06220 [AHB65623.1]
  HISP_19895 [AHB68321.1]
  HISP_08325 [AHB66021.1]
  HISP_08000 [AHB65960.1]
  HISP_11915 [AHB66676.1]
  HISP_19925 [AHB68326.1]
  HISP_06170 [AHB65617.1]
  HISP_07895 [AHB65939.1]
  HISP_12165 [AHB66723.1]
  HISP_03795 [AHB65169.1]
  HISP_19010 [AHB68157.1]
  HISP_19035 (fragment) [AHB68160.1]
  HISP_19845 [AHB68312.1]
  HISP_06155 [AHB65616.1]
  HISP_10765 [AHB66465.1]
  HISP_10785 [AHB67507.1]
GT4
  HISP_19905 [AHB68323.1]
  HISP_10820 [AHB66467.1]
  HISP_19915 [AHB68325.1]
  HISP_09895 [AHB66301.1]
  HISP_09885 [AHB66299.1]
  HISP_19885 [AHB68365.1]
  HISP_19030 [AHB68159.1]
  HISP_04785 [AHB65353.1]
  HISP_08480 [AHB66049.1]
  HISP_06180 [AHB65618.1]
  HISP_08475 (fragment) [AHB66048.1]
  HISP_08485 (fragment) [AHB67477.1]
  HISP_18960 [AHB68154.1]
  HISP_12570 [AHB66800.1]
  HISP_01925 [AHB67425.1]
  HISP_06195 (fragment) [AHB67457.1]
  HISP_10775 [AHB67505.1]
  HISP_01900 [AHB64808.1]
  HISP_08520 [AHB66050.1]
  HISP_10835 [AHB66468.1]
  HISP_19020 (fragment) [AHB68354.1]
  HISP_10810 [AHB67510.2]
GT20
  HISP_05055 [AHB65403.1]
GT66
  HISP_06150 [AHB65615.1]
  HISP_02545 [AHB64931.1]
GT75
  HISP_07865 [AHB65933.1]
PL12
  HISP_19025 (fragment) [AHB68355.1]
CE14
  HISP_16925 [AHB67707.1]
CBM6+CBM6+CBM6
  HISP_19870 [AHB68317.1]